L-histidine biosynthesis in Corynebacterium pyruviciproducens ATCC BAA-1742

Class: Amino-acid biosynthesis. Proteins placed by automatic annotation (unreviewed entries).

Sub-pathway: L-histidine from 5-phospho-alpha-D-ribose 1-diphosphate
Step 1 of 9: ATP phosphoribosyltransferase (EC 2.4.2.17). Genes: hisG (HMPREF1219_00578, S2Z7B2)
  1-(5-phospho-beta-D-ribosyl)-ATP + diphosphate = 5-phospho-alpha-D-ribose 1-diphosphate + ATP [RHEA:18473]
Step 2 of 9: phosphoribosyl-ATP diphosphatase (EC 3.6.1.31). Genes: hisE (HMPREF1219_00579, S2Z0Z5)
  1-(5-phospho-beta-D-ribosyl)-ATP + H2O = 1-(5-phospho-beta-D-ribosyl)-5'-AMP + diphosphate + H(+) [RHEA:22828]
Step 4 of 9: 1-(5-phosphoribosyl)-5-[(5-phosphoribosylamino)methylideneamino]imidazole-4-carboxamide isomerase (EC 5.3.1.16). Genes: hisA (HMPREF1219_00907, S2ZIQ4)
  1-(5-phospho-beta-D-ribosyl)-5-[(5-phospho-beta-D-ribosylamino)methylideneamino]imidazole-4-carboxamide = 5-[(5-phospho-1-deoxy-D-ribulos-1-ylimino)methylamino]-1-(5-phospho-beta-D-ribosyl)imidazole-4-carboxamide [RHEA:15469]
Step 5 of 9: imidazole glycerol-phosphate synthase (EC 4.3.2.10); glutaminase (EC 3.5.1.2). Genes: hisH (HMPREF1219_00908, S2Z019)
  5-[(5-phospho-1-deoxy-D-ribulos-1-ylimino)methylamino]-1-(5-phospho-beta-D-ribosyl)imidazole-4-carboxamide + L-glutamine = D-erythro-1-(imidazol-4-yl)glycerol 3-phosphate + 5-amino-1-(5-phospho-beta-D-ribosyl)imidazole-4-carboxamide + L-glutamate + H(+) [RHEA:24793]
  L-glutamine + H2O = L-glutamate + NH4(+) [RHEA:15889]
Step 5 of 9: imidazole glycerol-phosphate synthase (EC 4.3.2.10); phosphoribosyl-AMP cyclohydrolase (EC 3.5.4.19); phosphoribosyl-ATP diphosphatase (EC 3.6.1.31). Genes: hisF (HMPREF1219_00905, S2Z6S8)
  5-[(5-phospho-1-deoxy-D-ribulos-1-ylimino)methylamino]-1-(5-phospho-beta-D-ribosyl)imidazole-4-carboxamide + L-glutamine = D-erythro-1-(imidazol-4-yl)glycerol 3-phosphate + 5-amino-1-(5-phospho-beta-D-ribosyl)imidazole-4-carboxamide + L-glutamate + H(+) [RHEA:24793]
  1-(5-phospho-beta-D-ribosyl)-5'-AMP + H2O = 1-(5-phospho-beta-D-ribosyl)-5-[(5-phospho-beta-D-ribosylamino)methylideneamino]imidazole-4-carboxamide [RHEA:20049]
  1-(5-phospho-beta-D-ribosyl)-ATP + H2O = 1-(5-phospho-beta-D-ribosyl)-5'-AMP + diphosphate + H(+) [RHEA:22828]
Step 6 of 9: imidazoleglycerol-phosphate dehydratase (EC 4.2.1.19). Genes: hisB (HMPREF1219_00912, S2ZIQ8)
  D-erythro-1-(imidazol-4-yl)glycerol 3-phosphate = 3-(imidazol-4-yl)-2-oxopropyl phosphate + H2O [RHEA:11040]
Step 7 of 9: histidinol-phosphate transaminase (EC 2.6.1.9). Genes: hisC (HMPREF1219_00913, S2Z026), hisC (HMPREF1219_02453, S2Z161)
  L-histidinol phosphate + 2-oxoglutarate = 3-(imidazol-4-yl)-2-oxopropyl phosphate + L-glutamate [RHEA:23744]
Step 8 of 9: histidinol-phosphatase (EC 3.1.3.15). Genes: HMPREF1219_01993 (S2YT85)
  L-histidinol phosphate + H2O = L-histidinol + phosphate [RHEA:14465]
Step 9 of 9: histidinol dehydrogenase (EC 1.1.1.23). Genes: hisD (HMPREF1219_00914, S3A0V8)
  L-histidinol + 2 NAD(+) + H2O = L-histidine + 2 NADH + 3 H(+) [RHEA:20641]
